Tyrosine metabolism in Desulfurella acetivorans A63
Subsystem of EMBL GEMs Desulfurella acetivorans A63, a genome-scale metabolic model of Desulfurella acetivorans A63. It holds 3 reactions and 1 gene.
The model file names no subsystems; reactions are grouped by the subsystem or pathway that their identifiers have in BiGG, VMH, KEGG or MetaCyc, so a group may be only a fragment of its pathway.

- H2O + NAD+ + 2-Hydroxy-5-carboxymethylmuconate-Semialdehyde => 2 H+ + NADH + 5-Carboxymethyl-2-hydroxymuconate in the cytosol. 4 carboxy 2 hydroxymuconate 6 semialdehyde dehydrogenase (EC 1.2.1.60), no gene assigned.
- 5-Carboxymethyl-2-hydroxymuconate => 5-Carboxy-2-oxohept-3-enedioate in the cytosol. 5 carboxymethyl 2 hydroxymuconate delta isomerase (EC 5.3.3.10), no gene assigned.
- 2-Hydroxyhepta-2-4-dienedioate <=> 2-Oxohept-3-ene-1,7-dioate in the cytosol. 2-hydroxyhepta-2,4-diene-1,7-dioate isomerase, encoded by WP_025392257.1.